Organism: Oropetium thomaeum
Source: MapMan bin assignment (PLAZA 5.0)

Genes assigned to this bin (1):
- Ot_Chr3_g22362

MapMan bin: Solute transport > channels > mechanosensitive ion channel (Piezo)
Identifier: 24.3.17
Parent bin: Solute transport > channels
